Organism: Rhabdobacter roseus. Proteins placed by automatic annotation (unreviewed entries).

Sub-pathway: IMP from hypoxanthine
Step 1 of 1: hypoxanthine phosphoribosyltransferase (EC 2.4.2.8). Genes: HNQ92_002865 (A0A840TSP7)
  GMP + diphosphate = guanine + 5-phospho-alpha-D-ribose 1-diphosphate [RHEA:25424]
  IMP + diphosphate = hypoxanthine + 5-phospho-alpha-D-ribose 1-diphosphate [RHEA:17973]

Pathway: IMP biosynthesis via salvage pathway (purine metabolism) in Rhabdobacter roseus.
